# Protein biosynthesis > ribosome biogenesis > large ribosomal subunit (LSU) > LSU processome > pre-60S ribosomal subunit nuclear assembly > assembly factor (EBP2)

Organism: Tarenaya hassleriana
Source: MapMan bin assignment (PLAZA 5.0)

Genes assigned to this bin (1):
- THA.LOC104808294

Identifier: 17.1.2.2.1.5
Parent bin: Protein biosynthesis > ribosome biogenesis > large ribosomal subunit (LSU) > LSU processome > pre-60S ribosomal subunit nuclear assembly
